One subsystem of AGORA2 Raoultella ornithinolytica 10 5246, a genome-scale metabolic model of Raoultella ornithinolytica 10 5246, version 2.01: 461 reactions (part 2 of 2).

230. sn-Glycerol 3-phosphate transport via ABC system, periplasmatic, EC 3.6.3.20
   ATP [cytosol] + Glycerol 3-phosphate [periplasm] + H2O [cytosol] => ADP [cytosol] + Glycerol 3-phosphate [cytosol] + H+ [cytosol] + phosphate [cytosol]

231. glycerol-3-phosphate transport in via proton symport irreversible, periplasmatic
   Glycerol 3-phosphate [periplasm] + H+ [periplasm] => Glycerol 3-phosphate [cytosol] + H+ [cytosol]

232. Gly-Cys diffusion extracellular to periplasm
   Gly-Cys [extracellular space] <=> Gly-Cys [periplasm]

233. Gly-Cys ABC transporter, periplasmatic
   ATP [cytosol] + Gly-Cys [periplasm] + H2O [cytosol] => ADP [cytosol] + Gly-Cys [cytosol] + H+ [cytosol] + phosphate [cytosol]

234. Glycerol diffusion extracellular to periplasm
   Glycerol [extracellular space] <=> Glycerol [periplasm]

235. Glycerol Transport via Channel, periplasmatic
   Glycerol [cytosol] <=> Glycerol [periplasm]

236. Glycyl-L-glutamine diffusion extracellular to periplasm
   Glycyl-L-glutamine [extracellular space] <=> Glycyl-L-glutamine [periplasm]

237. Glycyl-L-glutamine transport via ABC system, periplasmatic
   ATP [cytosol] + Glycyl-L-glutamine [periplasm] + H2O [cytosol] => ADP [cytosol] + Glycyl-L-glutamine [cytosol] + H+ [cytosol] + phosphate [cytosol]

238. Glycyl-L-glutamate diffusion extracellular to periplasm
   Glycyl-L-glutamate [extracellular space] <=> Glycyl-L-glutamate [periplasm]

239. Glycyl-L-glutamate transport via ABC system, periplasmatic
   ATP [cytosol] + Glycyl-L-glutamate [periplasm] + H2O [cytosol] => ADP [cytosol] + Glycyl-L-glutamate [cytosol] + H+ [cytosol] + phosphate [cytosol]

240. Glycylleucine diffusion extracellular to periplasm
   Glycylleucine [extracellular space] <=> Glycylleucine [periplasm]

241. Transport of Glycylleucine by the Apical Pept1 Amino Acid Transporters, periplasmatic
   Glycylleucine [periplasm] + H+ [periplasm] => Glycylleucine [cytosol] + H+ [cytosol]

242. Glycyl-L-methionine diffusion extracellular to periplasm
   Glycyl-L-methionine [extracellular space] <=> Glycyl-L-methionine [periplasm]

243. Glycyl-L-methionine transport via ABC system, periplasmatic
   ATP [cytosol] + Glycyl-L-methionine [periplasm] + H2O [cytosol] => ADP [cytosol] + Glycyl-L-methionine [cytosol] + H+ [cytosol] + phosphate [cytosol]

244. Glycylphenylalanine diffusion extracellular to periplasm
   Glycylphenylalanine [extracellular space] <=> Glycylphenylalanine [periplasm]

245. Glycyl-L-phenylalanine transport via ABC system, periplasmatic
   ATP [cytosol] + Glycylphenylalanine [periplasm] + H2O [cytosol] => ADP [cytosol] + Glycylphenylalanine [cytosol] + H+ [cytosol] + phosphate [cytosol]

246. Glycylproline diffusion extracellular to periplasm
   Glycylproline [extracellular space] <=> Glycylproline [periplasm]

247. Glycyl-L-proline transport via ABC system, periplasmatic
   ATP [cytosol] + Glycylproline [periplasm] + H2O [cytosol] => ADP [cytosol] + Glycylproline [cytosol] + H+ [cytosol] + phosphate [cytosol]

248. Glycyl-L-tyrosine diffusion extracellular to periplasm
   Glycyl-L-tyrosine [extracellular space] <=> Glycyl-L-tyrosine [periplasm]

249. Glycyl-L-tyrosine transport via ABC system, periplasmatic
   ATP [cytosol] + Glycyl-L-tyrosine [periplasm] + H2O [cytosol] => ADP [cytosol] + Glycyl-L-tyrosine [cytosol] + H+ [cytosol] + phosphate [cytosol]

250. Glycine diffusion extracellular to periplasm
   Glycine [extracellular space] <=> Glycine [periplasm]

251. Glycine Reversible Transport via Proton Symport, periplasmatic
   Glycine [periplasm] + H+ [periplasm] <=> Glycine [cytosol] + H+ [cytosol]

252. Guanosine diffusion extracellular to periplasm
   Guanosine [extracellular space] <=> Guanosine [periplasm]

253. Guanosine Transport in via Proton Symport Reversible, periplasmatic
   Guanosine [periplasm] + H+ [periplasm] <=> Guanosine [cytosol] + H+ [cytosol]

254. Water diffusion extracellular to periplasm
   H2O [extracellular space] <=> H2O [periplasm]

255. H2O Transport via Diffusion, periplasmatic
   H2O [periplasm] <=> H2O [cytosol]

256. Hexadecanoate (n-C16:0) diffusion extracellular to periplasm
   Hexadecanoate (n-C16:0) [extracellular space] <=> Hexadecanoate (n-C16:0) [periplasm]

257. Hexadecanoate transport via proton symport, periplasmatic
   H+ [periplasm] + Hexadecanoate (n-C16:0) [periplasm] => H+ [cytosol] + Hexadecanoate (n-C16:0) [cytosol]

258. hexanesulfonate diffusion extracellular to periplasm
   hexanesulfonate [extracellular space] <=> hexanesulfonate [periplasm]

259. hexanesulfonate transport via ABC system, periplasmatic
   ATP [cytosol] + H2O [cytosol] + hexanesulfonate [periplasm] => ADP [cytosol] + H+ [cytosol] + hexanesulfonate [cytosol] + phosphate [cytosol]

260. Mercury (Hg+2) ABC transporter, periplasmatic
   ATP [cytosol] + H2O [cytosol] + Hg2+ [cytosol] => ADP [cytosol] + H+ [cytosol] + Hg2+ [periplasm] + phosphate [cytosol]

261. Hg2+ diffusion extracellular to periplasm
   Hg2+ [extracellular space] <=> Hg2+ [periplasm]

262. L-histidine diffusion extracellular to periplasm
   L-histidine [extracellular space] <=> L-histidine [periplasm]

263. Transport of L-Histidine by Y+ Transporter, periplasmatic
   L-histidine [cytosol] <=> L-histidine [periplasm]

264. L-histidine transport via ABC system, periplasmatic, EC 3.6.3.21
   ATP [cytosol] + H2O [cytosol] + L-histidine [periplasm] => ADP [cytosol] + H+ [cytosol] + L-histidine [cytosol] + phosphate [cytosol]

265. Hypoxanthine diffusion extracellular to periplasm
   Hypoxanthine [extracellular space] <=> Hypoxanthine [periplasm]

266. Hypoxanthine transport irreversible, periplasmatic
   Hypoxanthine [periplasm] => Hypoxanthine [cytosol]

267. proton diffusion extracellular to periplasm
   H+ [extracellular space] <=> H+ [periplasm]

268. L-isoleucine diffusion extracellular to periplasm
   L-isoleucine [extracellular space] <=> L-isoleucine [periplasm]

269. L-isoleucine transport via ABC system, periplasmatic
   ATP [cytosol] + H2O [cytosol] + L-isoleucine [periplasm] => ADP [cytosol] + H+ [cytosol] + L-isoleucine [cytosol] + phosphate [cytosol]

270. L-isoleucine reversible transport via proton symport, periplasmatic
   H+ [periplasm] + L-isoleucine [periplasm] <=> H+ [cytosol] + L-isoleucine [cytosol]

271. Transport of L-Isoleucine  via Sodium Symport, periplasmatic
   L-isoleucine [periplasm] + Sodium [periplasm] => L-isoleucine [cytosol] + Sodium [cytosol]

272. Indole diffusion extracellular to periplasm
   Indole [extracellular space] <=> Indole [periplasm]

273. Indole transport via proton symport, reversible, periplasmatic
   H+ [periplasm] + Indole [periplasm] <=> H+ [cytosol] + Indole [cytosol]

274. myo-inositol diffusion extracellular to periplasm
   myo-inositol [extracellular space] <=> myo-inositol [periplasm]

275. Transport of Inositol via Proton Symport, periplasmatic
   H+ [periplasm] + myo-inositol [periplasm] <=> H+ [cytosol] + myo-inositol [cytosol]

276. Inosine diffusion extracellular to periplasm
   Inosine [extracellular space] <=> Inosine [periplasm]

277. Inosine Transport in via Proton Symport, Reversible, periplasmatic
   H+ [periplasm] + Inosine [periplasm] <=> H+ [cytosol] + Inosine [cytosol]

278. Isethionic acid diffusion extracellular to periplasm
   Isethionic acid [extracellular space] <=> Isethionic acid [periplasm]

279. isethionate transport via ABC system, periplasmatic
   ATP [cytosol] + H2O [cytosol] + Isethionic acid [periplasm] => ADP [cytosol] + H+ [cytosol] + Isethionic acid [cytosol] + phosphate [cytosol]

280. Isoniazid diffusion extracellular to periplasm
   Isoniazid [extracellular space] <=> Isoniazid [periplasm]

281. Isoniazid permease, periplasmatic
   Isoniazid [periplasm] <=> Isoniazid [cytosol]

282. Lactulose diffusion extracellular to periplasm
   Lactulose [extracellular space] <=> Lactulose [periplasm]

283. Lactulose transport via proton symport, periplasmatic
   H+ [periplasm] + Lactulose [periplasm] <=> H+ [cytosol] + Lactulose [cytosol]

284. D-lactate diffusion extracellular to periplasm
   D-lactate [extracellular space] <=> D-lactate [periplasm]

285. D-Lactate Transport via Proton Symport, periplasmatic
   H+ [periplasm] + D-lactate [periplasm] <=> H+ [cytosol] + D-lactate [cytosol]

286. L-lactate diffusion extracellular to periplasm
   L-lactate [extracellular space] <=> L-lactate [periplasm]

287. L-Lactate Reversible Transport via Proton Symport, periplasmatic
   H+ [periplasm] + L-lactate [periplasm] <=> H+ [cytosol] + L-lactate [cytosol]

288. Lactose diffusion extracellular to periplasm
   Lactose [extracellular space] <=> Lactose [periplasm]

289. lactose transport via ABC system (import), periplasmatic
   ATP [cytosol] + H2O [cytosol] + Lactose [periplasm] => ADP [cytosol] + H+ [cytosol] + Lactose [cytosol] + phosphate [cytosol]

290. Lactose transport via proton symport, periplasmatic
   H+ [periplasm] + Lactose [periplasm] <=> H+ [cytosol] + Lactose [cytosol]

291. L-cysteate(1-) diffusion extracellular to periplasm
   L-cysteate(1-) [extracellular space] <=> L-cysteate(1-) [periplasm]

292. L-cysteate transport via ABC system, periplasmatic
   L-cysteate(1-) [periplasm] + ATP [cytosol] + H2O [cytosol] => L-cysteate(1-) [cytosol] + ADP [cytosol] + H+ [cytosol] + phosphate [cytosol]

293. L-leucine diffusion extracellular to periplasm
   L-leucine [extracellular space] <=> L-leucine [periplasm]

294. L-leucine transport via ABC system, periplasmatic
   ATP [cytosol] + H2O [cytosol] + L-leucine [periplasm] => ADP [cytosol] + H+ [cytosol] + L-leucine [cytosol] + phosphate [cytosol]

295. L-leucine reversible transport via proton symport, periplasmatic
   H+ [periplasm] + L-leucine [periplasm] <=> H+ [cytosol] + L-leucine [cytosol]

296. Transport of L-Leucine via Sodium Symport, periplasmatic
   L-leucine [periplasm] + Sodium [periplasm] => L-leucine [cytosol] + Sodium [cytosol]

297. Maltohexaose diffusion extracellular to periplasm
   Maltohexaose [extracellular space] <=> Maltohexaose [periplasm]

298. maltohexaose transport via ABC system, periplasmatic
   ATP [cytosol] + H2O [cytosol] + Maltohexaose [periplasm] => ADP [cytosol] + H+ [cytosol] + Maltohexaose [cytosol] + phosphate [cytosol]

299. maltotriose diffusion extracellular to periplasm
   maltotriose [extracellular space] <=> maltotriose [periplasm]

300. Maltotriose transport via ABC system, periplasmatic, EC 3.6.3
   ATP [cytosol] + H2O [cytosol] + maltotriose [periplasm] => ADP [cytosol] + H+ [cytosol] + maltotriose [cytosol] + phosphate [cytosol]

301. Maltose diffusion extracellular to periplasm
   Maltose [extracellular space] <=> Maltose [periplasm]

302. maltose transport via ABC system, periplasmatic, EC 3.6.3.19
   ATP [cytosol] + H2O [cytosol] + Maltose [periplasm] => ADP [cytosol] + H+ [cytosol] + Maltose [cytosol] + phosphate [cytosol]

303. maltose transport via PEP:Pyr PTS, periplasmatic
   Maltose [periplasm] + Phosphoenolpyruvate [cytosol] => Maltose 6-phosphate [cytosol] + Pyruvate [cytosol]

304. (S)-malate(2-) diffusion extracellular to periplasm
   L-malate [extracellular space] <=> L-malate [periplasm]

305. na1[c]/malate symporter, periplasmatic
   L-malate [periplasm] + Sodium [periplasm] <=> L-malate [cytosol] + Sodium [cytosol]

306. L-malate reversible transport via proton symport, periplasmatic
   H+ [periplasm] + L-malate [periplasm] <=> H+ [cytosol] + L-malate [cytosol]

307. Malate transport via proton symport (2 H), periplasmatic
   2 H+ [periplasm] + L-malate [periplasm] => 2 H+ [cytosol] + L-malate [cytosol]

308. D-Mannose 6-phosphate diffusion extracellular to periplasm
   D-Mannose 6-phosphate [extracellular space] <=> D-Mannose 6-phosphate [periplasm]

309. Mannose-6-phosphate transport via phosphate antiport, periplasmatic
   D-Mannose 6-phosphate [periplasm] + 2 phosphate [cytosol] => D-Mannose 6-phosphate [cytosol] + 2 phosphate [periplasm]

310. mannotriose (beta-1,4) diffusion extracellular to periplasm
   mannotriose (beta-1,4) [extracellular space] <=> mannotriose (beta-1,4) [periplasm]

311. mannotriose transport via ABC transporter, periplasmatic
   ATP [cytosol] + H2O [cytosol] + mannotriose (beta-1,4) [periplasm] => ADP [cytosol] + H+ [cytosol] + mannotriose (beta-1,4) [cytosol] + phosphate [cytosol]

312. Melibiose diffusion extracellular to periplasm
   Melibiose [extracellular space] <=> Melibiose [periplasm]

313. melibiose transport via ABC system (import), periplasmatic
   ATP [cytosol] + H2O [cytosol] + Melibiose [periplasm] => ADP [cytosol] + H+ [cytosol] + Melibiose [cytosol] + phosphate [cytosol]

314. methanol diffusion extracellular to periplasm
   methanol [extracellular space] <=> methanol [periplasm]

315. Methanol Diffusion, periplasmatic
   methanol [periplasm] <=> methanol [cytosol]

316. L-methionyl-L-alanine diffusion extracellular to periplasm
   L-methionyl-L-alanine [extracellular space] <=> L-methionyl-L-alanine [periplasm]

317. L-methionyl-L-alanine transport via ABC system, periplasmatic
   ATP [cytosol] + H2O [cytosol] + L-methionyl-L-alanine [periplasm] => ADP [cytosol] + H+ [cytosol] + L-methionyl-L-alanine [cytosol] + phosphate [cytosol]

318. L-methionine-R-sulfoxide diffusion extracellular to periplasm
   L-methionine-R-sulfoxide [extracellular space] <=> L-methionine-R-sulfoxide [periplasm]

319. L-methionine R-oxide transport via ABC system, periplasmatic
   ATP [cytosol] + H2O [cytosol] + L-methionine-R-sulfoxide [periplasm] => ADP [cytosol] + H+ [cytosol] + L-methionine-R-sulfoxide [cytosol] + phosphate [cytosol]

320. L-Methionine Sulfoxide diffusion extracellular to periplasm
   L-Methionine Sulfoxide [extracellular space] <=> L-Methionine Sulfoxide [periplasm]

321. L-methionine S-oxide transport via ABC system, periplasmatic
   ATP [cytosol] + H2O [cytosol] + L-Methionine Sulfoxide [periplasm] => ADP [cytosol] + H+ [cytosol] + L-Methionine Sulfoxide [cytosol] + phosphate [cytosol]

322. D-Methionine diffusion extracellular to periplasm
   D-Methionine [extracellular space] <=> D-Methionine [periplasm]

323. D-methionine transport via ABC system, periplasmatic
   ATP [cytosol] + H2O [cytosol] + D-Methionine [periplasm] => ADP [cytosol] + H+ [cytosol] + D-Methionine [cytosol] + phosphate [cytosol]

324. L-methionine diffusion extracellular to periplasm
   L-methionine [extracellular space] <=> L-methionine [periplasm]

325. L-methionine transport via ABC system, periplasmatic
   ATP [cytosol] + H2O [cytosol] + L-methionine [periplasm] => ADP [cytosol] + H+ [cytosol] + L-methionine [cytosol] + phosphate [cytosol]

326. magnesium diffusion extracellular to periplasm
   magnesium [extracellular space] <=> magnesium [periplasm]

327. magnesium transport via ABC system, periplasmatic
   ATP [cytosol] + H2O [cytosol] + magnesium [periplasm] => ADP [cytosol] + H+ [cytosol] + magnesium [cytosol] + phosphate [cytosol]

328. magnesium transport in/out via permease (no H+), periplasmatic
   magnesium [cytosol] <=> magnesium [periplasm]

329. Menaquinone Secretion/ Uptake (Menaquinone 8), periplasmatic
   Menaquinone 8 [cytosol] <=> Menaquinone 8 [periplasm]

330. Menaquinone 8 diffusion extracellular to periplasm
   Menaquinone 8 [extracellular space] <=> Menaquinone 8 [periplasm]

331. Mn2+ diffusion extracellular to periplasm
   Mn2+ [extracellular space] <=> Mn2+ [periplasm]

332. manganese transport via ABC system, periplasmatic
   ATP [cytosol] + H2O [cytosol] + Mn2+ [periplasm] => ADP [cytosol] + H+ [cytosol] + Mn2+ [cytosol] + phosphate [cytosol]

333. manganese transport in via proton symport, periplasmatic
   H+ [periplasm] + Mn2+ [periplasm] => H+ [cytosol] + Mn2+ [cytosol]

334. D-Mannitol diffusion extracellular to periplasm
   D-Mannitol [extracellular space] <=> D-Mannitol [periplasm]

335. mannitol transport via PEP:Pyr PTS, periplasmatic
   D-Mannitol [periplasm] + Phosphoenolpyruvate [cytosol] => D-Mannitol 1-phosphate [cytosol] + Pyruvate [cytosol]

336. 3-(n-Morpholino)Propanesulfonic Acid diffusion extracellular to periplasm
   3-(n-Morpholino)Propanesulfonic Acid [extracellular space] <=> 3-(n-Morpholino)Propanesulfonic Acid [periplasm]

337. MOPS transport via ABC system, periplasmatic
   ATP [cytosol] + H2O [cytosol] + 3-(n-Morpholino)Propanesulfonic Acid [periplasm] => ADP [cytosol] + H+ [cytosol] + 3-(n-Morpholino)Propanesulfonic Acid [cytosol] + phosphate [cytosol]

338. methanesulfonate diffusion extracellular to periplasm
   methanesulfonate [extracellular space] <=> methanesulfonate [periplasm]

339. methanesulfonate transport via ABC system (periplasm), periplasmatic
   ATP [cytosol] + H2O [cytosol] + methanesulfonate [periplasm] => ADP [cytosol] + H+ [cytosol] + methanesulfonate [cytosol] + phosphate [cytosol]

340. Sodium diffusion extracellular to periplasm
   Sodium [extracellular space] <=> Sodium [periplasm]

341. sodium transport out via proton antiport, periplasmatic
   H+ [periplasm] + Sodium [cytosol] => H+ [cytosol] + Sodium [periplasm]

342. Nitrosochloramphenicol diffusion extracellular to periplasm
   Nitrosochloramphenicol [extracellular space] <=> Nitrosochloramphenicol [periplasm]

343. Transport of Ammonium ion, periplasmatic
   Ammonium [periplasm] <=> Ammonium [cytosol]

344. Ammonium diffusion extracellular to periplasm
   Ammonium [extracellular space] <=> Ammonium [periplasm]

345. nickel diffusion extracellular to periplasm
   nickel [extracellular space] <=> nickel [periplasm]

346. nickel transport via ABC system, periplasmatic
   ATP [cytosol] + H2O [cytosol] + nickel [periplasm] => ADP [cytosol] + H+ [cytosol] + nickel [cytosol] + phosphate [cytosol]

347. NMN diffusion extracellular to periplasm
   NMN [extracellular space] <=> NMN [periplasm]

348. NMN permease, periplasmatic
   NMN [periplasm] => NMN [cytosol]

349. Nitrite diffusion extracellular to periplasm
   Nitrite [extracellular space] <=> Nitrite [periplasm]

350. Nitrate diffusion extracellular to periplasm
   Nitrate [extracellular space] <=> Nitrate [periplasm]

351. nitrate transport via ABC system, periplasmatic, EC 3.6.3.26
   ATP [cytosol] + H2O [cytosol] + Nitrate [periplasm] => ADP [cytosol] + H+ [cytosol] + Nitrate [cytosol] + phosphate [cytosol]

352. nitrate transport in via nitrite antiport, periplasmatic
   Nitrite [cytosol] + Nitrate [periplasm] => Nitrite [periplasm] + Nitrate [cytosol]

353. Nitrazepam, Benzalin, Neozepam diffusion extracellular to periplasm
   Nitrazepam, Benzalin, Neozepam [extracellular space] <=> Nitrazepam, Benzalin, Neozepam [periplasm]

354. O2 transport in via diffusion, periplasmatic
   O2 [periplasm] => O2 [cytosol]

355. O2 diffusion extracellular to periplasm
   O2 [extracellular space] <=> O2 [periplasm]

356. octadecanoate (n-C18:0) diffusion extracellular to periplasm
   octadecanoate (n-C18:0) [extracellular space] <=> octadecanoate (n-C18:0) [periplasm]

357. Octadecanoate transport via proton symport, periplasmatic
   H+ [periplasm] + octadecanoate (n-C18:0) [periplasm] => H+ [cytosol] + octadecanoate (n-C18:0) [cytosol]

358. Oxalate secretion by diffusion, periplasmatic
   oxalate(2-) [cytosol] => oxalate(2-) [periplasm]

359. oxalate(2-) diffusion extracellular to periplasm
   oxalate(2-) [extracellular space] <=> oxalate(2-) [periplasm]

360. Lead diffusion extracellular to periplasm
   Lead [extracellular space] <=> Lead [periplasm]

361. Lead (Pb+2) ABC transporter, periplasmatic
   ATP [cytosol] + H2O [cytosol] + Lead [cytosol] => ADP [cytosol] + H+ [cytosol] + Lead [periplasm] + phosphate [cytosol]

362. p-Cresol diffusion extracellular to periplasm
   p-Cresol [extracellular space] <=> p-Cresol [periplasm]

363. p-cresol transport via proton symport, periplasmatic
   H+ [periplasm] + p-Cresol [periplasm] <=> H+ [cytosol] + p-Cresol [cytosol]

364. Protoheme diffusion extracellular to periplasm
   Protoheme [extracellular space] <=> Protoheme [periplasm]

365. Heme transport via ABC system, periplasmatic
   ATP [cytosol] + H2O [cytosol] + Protoheme [periplasm] => ADP [cytosol] + H+ [cytosol] + Protoheme [cytosol] + phosphate [cytosol]

366. L-phenylalanine diffusion extracellular to periplasm
   L-phenylalanine [extracellular space] <=> L-phenylalanine [periplasm]

367. L-phenylalanine transport via proton symport, periplasmatic
   H+ [periplasm] + L-phenylalanine [periplasm] => H+ [cytosol] + L-phenylalanine [cytosol]

368. Transport of L-Phenylalanine  via Diffusion, periplasmatic
   L-phenylalanine [periplasm] <=> L-phenylalanine [cytosol]

369. Pimelate diffusion extracellular to periplasm
   Pimelate [extracellular space] <=> Pimelate [periplasm]

370. pimelate transport via diffusion, reversible, periplasmatic
   Pimelate [periplasm] <=> Pimelate [cytosol]

371. phosphate transport via ABC system, periplasmatic
   ATP [cytosol] + H2O [cytosol] + phosphate [periplasm] => ADP [cytosol] + H+ [cytosol] + 2 phosphate [cytosol]

372. PIt6b irreversible, periplasmatic
   H+ [periplasm] + phosphate [periplasm] => H+ [cytosol] + phosphate [cytosol]

373. PIt7ir, periplasmatic
   3 Sodium [periplasm] + phosphate [periplasm] => 3 Sodium [cytosol] + phosphate [cytosol]

374. hydrogenphosphate diffusion extracellular to periplasm
   phosphate [extracellular space] <=> phosphate [periplasm]

375. (R)-Pantothenate diffusion extracellular to periplasm
   (R)-Pantothenate [extracellular space] <=> (R)-Pantothenate [periplasm]

376. Pantothenate sodium symporter, periplasmatic
   Sodium [periplasm] + (R)-Pantothenate [periplasm] => Sodium [cytosol] + (R)-Pantothenate [cytosol]

377. Diphosphate export via proton symport, periplasmatic
   H+ [cytosol] + Diphosphate [cytosol] => H+ [periplasm] + Diphosphate [periplasm]

378. Diphosphate diffusion extracellular to periplasm
   Diphosphate [extracellular space] <=> Diphosphate [periplasm]

379. Phenylpropanoate diffusion extracellular to periplasm
   Phenylpropanoate [extracellular space] <=> Phenylpropanoate [periplasm]

380. 3-phenylpropionate transport via proton symport, reversible, periplasmatic
   H+ [periplasm] + Phenylpropanoate [periplasm] <=> H+ [cytosol] + Phenylpropanoate [cytosol]

381. L-proline diffusion extracellular to periplasm
   L-proline [extracellular space] <=> L-proline [periplasm]

382. Transport of Proline via Pat4, periplasmatic
   L-proline [periplasm] <=> L-proline [cytosol]

383. L-proline transport via ABC system, periplasmatic
   ATP [cytosol] + H2O [cytosol] + L-proline [periplasm] => ADP [cytosol] + H+ [cytosol] + phosphate [cytosol] + L-proline [cytosol]

384. L proline transport in via proton symport, periplasmatic
   H+ [periplasm] + L-proline [periplasm] => H+ [cytosol] + L-proline [cytosol]

385. Na+/Proline-L Symporter, periplasmatic
   Sodium [periplasm] + L-proline [periplasm] => Sodium [cytosol] + L-proline [cytosol]

386. Putrescine diffusion extracellular to periplasm
   Putrescine [extracellular space] <=> Putrescine [periplasm]

387. Putrescine-ABC transport, periplasmatic, EC 3.6.3.31
   ATP [cytosol] + H2O [cytosol] + Putrescine [periplasm] => ADP [cytosol] + H+ [cytosol] + phosphate [cytosol] + Putrescine [cytosol]

388. R406 diffusion extracellular to periplasm
   R406 [extracellular space] <=> R406 [periplasm]

389. R788 (Fostamatinib) diffusion extracellular to periplasm
   R788 (Fostamatinib) [extracellular space] <=> R788 (Fostamatinib) [periplasm]

390. Raffinose diffusion extracellular to periplasm
   Raffinose [extracellular space] <=> Raffinose [periplasm]

391. raffinose transport via ABC system (import), periplasmatic
   ATP [cytosol] + H2O [cytosol] + Raffinose [periplasm] => ADP [cytosol] + H+ [cytosol] + phosphate [cytosol] + Raffinose [cytosol]

392. D-ribose diffusion extracellular to periplasm
   D-ribose [extracellular space] <=> D-ribose [periplasm]

393. D-ribose transport via ABC system, periplasmatic, EC 3.6.3.17
   ATP [cytosol] + H2O [cytosol] + D-ribose [periplasm] => ADP [cytosol] + H+ [cytosol] + phosphate [cytosol] + D-ribose [cytosol]

394. D-ribose transport out via ABC system, periplasmatic
   ATP [cytosol] + H2O [cytosol] + D-ribose [cytosol] => ADP [cytosol] + H+ [cytosol] + phosphate [cytosol] + D-ribose [periplasm]

395. L-Rhamnose diffusion extracellular to periplasm
   L-Rhamnose [extracellular space] <=> L-Rhamnose [periplasm]

396. L-rhamnose transport via proton symport, periplasmatic
   H+ [periplasm] + L-Rhamnose [periplasm] <=> H+ [cytosol] + L-Rhamnose [cytosol]

397. Salicin diffusion extracellular to periplasm
   Salicin [extracellular space] <=> Salicin [periplasm]

398. salicin transport via PEP:Pyr PTS, periplasmatic
   Phosphoenolpyruvate [cytosol] + Salicin [periplasm] => Pyruvate [cytosol] + Salicin 6-phosphate [cytosol]

399. D-glucitol diffusion extracellular to periplasm
   D-glucitol [extracellular space] <=> D-glucitol [periplasm]

400. D sorbitol transport via PEPPyr PTS, periplasmatic
   Phosphoenolpyruvate [cytosol] + D-glucitol [periplasm] => Pyruvate [cytosol] + D-Sorbitol 6-phosphate [cytosol]

401. D sorbitol transport in via proton symport, periplasmatic
   H+ [periplasm] + D-glucitol [periplasm] <=> H+ [cytosol] + D-glucitol [cytosol]

402. selenite diffusion extracellular to periplasm
   selenite [extracellular space] <=> selenite [periplasm]

403. selenate diffusion extracellular to periplasm
   selenate [extracellular space] <=> selenate [periplasm]

404. D-serine diffusion extracellular to periplasm
   D-serine [extracellular space] <=> D-serine [periplasm]

405. d_Serine transport via proton symport, periplasmatic
   H+ [periplasm] + D-serine [periplasm] <=> H+ [cytosol] + D-serine [cytosol]

406. L-serine diffusion extracellular to periplasm
   L-serine [extracellular space] <=> L-serine [periplasm]

407. Major Facilitator (Mfs) Tcdb:2.A.18.8.1, periplasmatic
   H+ [periplasm] + L-serine [periplasm] => H+ [cytosol] + L-serine [cytosol]

408. Major Facilitator (Mfs) Tcdb:2.A.1.44.1, periplasmatic
   L-serine [periplasm] <=> L-serine [cytosol]

409. Siroheme diffusion extracellular to periplasm
   Siroheme [extracellular space] <=> Siroheme [periplasm]

410. Siroheme transport via ABC system, periplasmatic
   ATP [cytosol] + H2O [cytosol] + Siroheme [periplasm] => ADP [cytosol] + H+ [cytosol] + phosphate [cytosol] + Siroheme [cytosol]

411. sulfate diffusion extracellular to periplasm
   sulfate [extracellular space] <=> sulfate [periplasm]

412. sulfate transport in via proton symport, periplasmatic
   H+ [periplasm] + sulfate [periplasm] <=> H+ [cytosol] + sulfate [cytosol]

413. sulfate transport via ABC system, periplasmatic, EC 3.6.3.25
   ATP [cytosol] + H2O [cytosol] + sulfate [periplasm] => ADP [cytosol] + H+ [cytosol] + phosphate [cytosol] + sulfate [cytosol]

414. Spermidine diffusion extracellular to periplasm
   Spermidine [extracellular space] <=> Spermidine [periplasm]

415. spermidine transport via ABC system, periplasmatic, EC 3.6.3.31
   ATP [cytosol] + H2O [cytosol] + Spermidine [periplasm] => ADP [cytosol] + H+ [cytosol] + phosphate [cytosol] + Spermidine [cytosol]

416. L-Sorbose diffusion extracellular to periplasm
   L-Sorbose [extracellular space] <=> L-Sorbose [periplasm]

417. L-sorbose transport via ABC system, periplasmatic
   ATP [cytosol] + H2O [cytosol] + L-Sorbose [periplasm] => ADP [cytosol] + H+ [cytosol] + phosphate [cytosol] + L-Sorbose [cytosol]

418. Stachyose diffusion extracellular to periplasm
   Stachyose [extracellular space] <=> Stachyose [periplasm]

419. stachyose transport via ABC system (import), periplasmatic
   ATP [cytosol] + H2O [cytosol] + Stachyose [periplasm] => ADP [cytosol] + H+ [cytosol] + phosphate [cytosol] + Stachyose [cytosol]

420. Succinate diffusion extracellular to periplasm
   Succinate [extracellular space] <=> Succinate [periplasm]

421. succinate transport via proton symport (2 H), periplasmatic
   2 H+ [periplasm] + Succinate [periplasm] => 2 H+ [cytosol] + Succinate [cytosol]

422. succinate transport via proton symport, periplasmatic
   H+ [periplasm] + Succinate [periplasm] <=> H+ [cytosol] + Succinate [cytosol]

423. Succintate transport via proton symport (3 H), periplasmatic
   3 H+ [periplasm] + Succinate [periplasm] => 3 H+ [cytosol] + Succinate [cytosol]

424. Sucrose diffusion extracellular to periplasm
   Sucrose [extracellular space] <=> Sucrose [periplasm]

425. sucrose transport via PEP:Pyr PTS, periplasmatic
   Phosphoenolpyruvate [cytosol] + Sucrose [periplasm] => Pyruvate [cytosol] + Sucrose 6-phosphate [cytosol]

426. sulfoacetate diffusion extracellular to periplasm
   sulfoacetate [extracellular space] <=> sulfoacetate [periplasm]

427. sulfoacetate transport via ABC system, periplasmatic
   ATP [cytosol] + H2O [cytosol] + sulfoacetate [periplasm] => ADP [cytosol] + H+ [cytosol] + phosphate [cytosol] + sulfoacetate [cytosol]

428. Taurine diffusion extracellular to periplasm
   Taurine [extracellular space] <=> Taurine [periplasm]

429. taurine transport via ABC system, periplasmatic, EC 3.6.3.36
   ATP [cytosol] + H2O [cytosol] + Taurine [periplasm] => ADP [cytosol] + H+ [cytosol] + phosphate [cytosol] + Taurine [cytosol]

430. Thiamin diffusion extracellular to periplasm
   Thiamin [extracellular space] <=> Thiamin [periplasm]

431. thiamine transport via ABC system, periplasmatic
   ATP [cytosol] + H2O [cytosol] + Thiamin [periplasm] => ADP [cytosol] + H+ [cytosol] + phosphate [cytosol] + Thiamin [cytosol]

432. Thiamine Transport in via Proton Antiport, periplasmatic
   H+ [cytosol] + Thiamin [periplasm] <=> H+ [periplasm] + Thiamin [cytosol]

433. L-threonine diffusion extracellular to periplasm
   L-threonine [extracellular space] <=> L-threonine [periplasm]

434. L-threonine reversible transport via proton symport, periplasmatic
   H+ [periplasm] + L-threonine [periplasm] <=> H+ [cytosol] + L-threonine [cytosol]

435. Thymidine diffusion extracellular to periplasm
   Thymidine [extracellular space] <=> Thymidine [periplasm]

436. Thymidine Transport in via Proton Symport Reversible, periplasmatic
   H+ [periplasm] + Thymidine [periplasm] <=> H+ [cytosol] + Thymidine [cytosol]

437. Trehalose diffusion extracellular to periplasm
   Trehalose [extracellular space] <=> Trehalose [periplasm]

438. trehalose transport via PEP:Pyr PTS, periplasmatic, EC 2.7.1.69
   Phosphoenolpyruvate [cytosol] + Trehalose [periplasm] => Pyruvate [cytosol] + alpha,alpha-Trehalose 6-phosphate [cytosol]

439. L-tryptophan diffusion extracellular to periplasm
   L-tryptophan [extracellular space] <=> L-tryptophan [periplasm]

440. L-tryptophan reversible transport via proton symport, periplasmatic
   H+ [periplasm] + L-tryptophan [periplasm] <=> H+ [cytosol] + L-tryptophan [cytosol]

441. thiosulfate(2-) diffusion extracellular to periplasm
   thiosulfate(2-) [extracellular space] <=> thiosulfate(2-) [periplasm]

442. thiosulfate transport via ABC system, periplasmatic, EC 3.6.3.25
   ATP [cytosol] + H2O [cytosol] + thiosulfate(2-) [periplasm] => ADP [cytosol] + H+ [cytosol] + phosphate [cytosol] + thiosulfate(2-) [cytosol]

443. tetradecanoate (n-C14:0) diffusion extracellular to periplasm
   tetradecanoate (n-C14:0) [extracellular space] <=> tetradecanoate (n-C14:0) [periplasm]

444. Tetradecanoate transport via proton symport, periplasmatic
   H+ [periplasm] + tetradecanoate (n-C14:0) [periplasm] => H+ [cytosol] + tetradecanoate (n-C14:0) [cytosol]

445. L-tyrosine diffusion extracellular to periplasm
   L-tyrosine [extracellular space] <=> L-tyrosine [periplasm]

446. L-tyrosine reversible transport via proton symport, periplasmatic
   H+ [periplasm] + L-tyrosine [periplasm] <=> H+ [cytosol] + L-tyrosine [cytosol]

447. uracil diffusion extracellular to periplasm
   uracil [extracellular space] <=> uracil [periplasm]

448. uracil transport in via proton symport, periplasmatic
   H+ [periplasm] + uracil [periplasm] => H+ [cytosol] + uracil [cytosol]

449. Urea diffusion extracellular to periplasm
   Urea [extracellular space] <=> Urea [periplasm]

450. Urea Transport via Facilitate Diffusion, periplasmatic
   Urea [periplasm] <=> Urea [cytosol]

451. Uridine diffusion extracellular to periplasm
   Uridine [extracellular space] <=> Uridine [periplasm]

452. Uridine Transport in via Proton Symport Reversible, periplasmatic
   H+ [periplasm] + Uridine [periplasm] <=> H+ [cytosol] + Uridine [cytosol]

453. L-valine diffusion extracellular to periplasm
   L-valine [extracellular space] <=> L-valine [periplasm]

454. L-valine transport via ABC system, periplasmatic
   ATP [cytosol] + H2O [cytosol] + L-valine [periplasm] => ADP [cytosol] + H+ [cytosol] + phosphate [cytosol] + L-valine [cytosol]

455. L-valine reversible transport via proton symport, periplasmatic
   H+ [periplasm] + L-valine [periplasm] <=> H+ [cytosol] + L-valine [cytosol]

456. L-Valine Transport in via Sodium Symport, periplasmatic
   Sodium [periplasm] + L-valine [periplasm] => Sodium [cytosol] + L-valine [cytosol]

457. Xanthine diffusion extracellular to periplasm
   Xanthine [extracellular space] <=> Xanthine [periplasm]

458. xanthine transport in via proton symport, periplasmatic
   H+ [periplasm] + Xanthine [periplasm] => H+ [cytosol] + Xanthine [cytosol]

459. aldehydo-D-xylose diffusion extracellular to periplasm
   aldehydo-D-xylose [extracellular space] <=> aldehydo-D-xylose [periplasm]

460. D-xylose transport via ABC system, periplasmatic
   ATP [cytosol] + H2O [cytosol] + aldehydo-D-xylose [periplasm] => ADP [cytosol] + H+ [cytosol] + phosphate [cytosol] + aldehydo-D-xylose [cytosol]

461. D-Xylose Reversible Transport, periplasmatic
   aldehydo-D-xylose [periplasm] <=> aldehydo-D-xylose [cytosol]

Subsystem: Transport, periplasmatic